Gemmobacter-aquarius (paromita98/RECONSTRUCTION-OF-GENOME-SCALE-METABOLIC-MODEL): icosapentaenoate biosynthesis II (6-desaturase, mammals)
Organism: Paragemmobacter aquarius
33 reactions.

1. Butanoate:CoA ligase (AMP-forming), EC 6.2.1.3
   ATP + CoA + Butyrate => PPi + H+ + AMP + Butyryl-CoA  (cytosol)

2. Palmitate:CoA ligase (AMP-forming), EC 6.2.1.3
   ATP + CoA + Palmitate => PPi + H+ + AMP + Palmitoyl-CoA  (cytosol)

3. FACOAL140(ISO), EC 6.2.1.3
   ATP + CoA + fa1 => PPi + AMP + fa1coa  (cytosol)

4. FACOAL150(anteiso), EC 6.2.1.3
   ATP + CoA + fa4 => PPi + AMP + fa4coa  (cytosol)

5. FACOAL150(ISO), EC 6.2.1.3
   ATP + CoA + fa3 => PPi + AMP + fa3coa  (cytosol)

6. FACOAL160(ISO), EC 6.2.1.3
   ATP + CoA + fa6 => PPi + AMP + fa6coa  (cytosol)

7. FACOAL170(anteiso), EC 6.2.1.3
   ATP + CoA + fa12 => PPi + AMP + fa12coa  (cytosol)

8. FACOAL170(ISO), EC 6.2.1.3
   ATP + CoA + fa11 => PPi + AMP + fa11coa  (cytosol)

9. acyl-coenzyme A ligase, EC 6.2.1.3
   ATP + CoA + Myristic acid => PPi + H+ + AMP + Myristoyl-CoA  (cytosol)

10. fatty-acid-CoA ligase (decanoate transport via vectoral Co-A coupling), EC 6.2.1.3
   ATP [cytosol] + CoA [cytosol] + H+ [extracellular space] + Decanoate [extracellular space] => PPi [cytosol] + 2 H+ [cytosol] + AMP [cytosol] + Decanoyl-CoA [cytosol]

11. fatty-acid-CoA ligase (dodecanoate transport via vectoral Co-A coupling), EC 6.2.1.3
   ATP [cytosol] + CoA [cytosol] + H+ [extracellular space] + ddca [extracellular space] => PPi [cytosol] + 2 H+ [cytosol] + AMP [cytosol] + Lauroyl-CoA [cytosol]

12. fatty-acid-CoA ligase (tetradecanoate transport via vectoral Co-A coupling), EC 6.2.1.3
   ATP [cytosol] + CoA [cytosol] + H+ [extracellular space] + Myristic acid [extracellular space] => PPi [cytosol] + 2 H+ [cytosol] + AMP [cytosol] + Myristoyl-CoA [cytosol]

13. fatty-acid-CoA ligase (tetradecenoate transport via vectoral Co-A coupling), EC 6.2.1.3
   ATP [cytosol] + CoA [cytosol] + H+ [extracellular space] + tetradecenoate [extracellular space] => PPi [cytosol] + H+ [cytosol] + AMP [cytosol] + Tetradecenoyl-CoA [cytosol]

14. fatty-acid-CoA ligase (hexadecanoate transport via vectoral Co-A coupling), EC 6.2.1.3
   ATP [cytosol] + CoA [cytosol] + H+ [extracellular space] + Palmitate [extracellular space] => PPi [cytosol] + 2 H+ [cytosol] + AMP [cytosol] + Palmitoyl-CoA [cytosol]

15. fatty-acid-CoA ligase (hexadecenoate transport via vectoral Co-A coupling), EC 6.2.1.3
   ATP [cytosol] + CoA [cytosol] + H+ [extracellular space] + hexadecenoate [extracellular space] => PPi [cytosol] + H+ [cytosol] + AMP [cytosol] + Hexadecenoyl-CoA [cytosol]

16. fatty-acid-CoA ligase (octadecanoate transport via vectoral Co-A coupling), EC 6.2.1.3
   ATP [cytosol] + CoA [cytosol] + H+ [extracellular space] + ocdca [extracellular space] => PPi [cytosol] + 2 H+ [cytosol] + AMP [cytosol] + strcoa [cytosol]

17. fatty-acid-CoA ligase (octadecenoate transport via vectoral Co-A coupling), EC 6.2.1.3
   ATP [cytosol] + CoA [cytosol] + H+ [extracellular space] + octadecenoate [extracellular space] => PPi [cytosol] + H+ [cytosol] + AMP [cytosol] + Octadecenoyl-CoA [cytosol]

18. fatty-acid-CoA ligase (hexanoate transport via vectoral Co-A coupling), EC 6.2.1.3
   ATP [cytosol] + CoA [cytosol] + H+ [extracellular space] + Hexanoate [extracellular space] => PPi [cytosol] + 2 H+ [cytosol] + AMP [cytosol] + Hexanoyl-CoA [cytosol]

19. fatty-acid-CoA ligase (octanoate transport via vectoral Co-A coupling), EC 6.2.1.3
   ATP [cytosol] + CoA [cytosol] + H+ [extracellular space] + octanoate [extracellular space] => PPi [cytosol] + 2 H+ [cytosol] + AMP [cytosol] + Octanoyl-CoA [cytosol]

20. octanoyl-CoA ligase, EC 6.2.1.3
   ATP + CoA + octanoate => PPi + H+ + AMP + Octanoyl-CoA  (cytosol)

21. fatty-acid--CoA ligase (octadecynoate), EC 6.2.1.3
   ATP + CoA + octadecynoate => PPi + AMP + Octadecynoyl-CoA  (cytosol)

22. acyl-coenzyme A ligase, EC 6.2.1.3
   ATP + CoA + ocdca => PPi + H+ + AMP + strcoa  (cytosol)

23. acyl-coenzyme A ligase, EC 6.2.1.3
   ATP + CoA + ddca => PPi + H+ + AMP + Lauroyl-CoA  (cytosol)

24. fatty-acid--CoA ligase (decanoate), peroxisomal, EC 6.2.1.3
   ATP + CoA + Decanoate => PPi + H+ + AMP + Decanoyl-CoA  (cytosol)

25. fatty-acid--CoA ligase (Iso-C16:1), EC 6.2.1.3
   ATP + CoA + Fatty acid (Iso-C16:1) <=> PPi + H+ + AMP + Iso-C16:1 CoA  (cytosol)

26. fatty-acid--CoA ligase (anteiso-C17:1), EC 6.2.1.3
   ATP + CoA + Fatty acid (Anteiso-C17:1) <=> PPi + H+ + AMP + Anteiso-C17:1 CoA  (cytosol)

27. fatty-acid--CoA ligase (Iso-C17:1), EC 6.2.1.3
   ATP + CoA + Fatty acid (Iso-C17:1) <=> PPi + H+ + AMP + Iso-C17:1 CoA  (cytosol)

28. fatty-acid--CoA ligase (Iso-C14:0), EC 6.2.1.3
   ATP + CoA + fa1 => PPi + AMP + Iso-C14:0 CoA  (cytosol)

29. fatty-acid--CoA ligase (anteiso-C15:0), EC 6.2.1.3
   ATP + CoA + fa4 => PPi + AMP + Anteiso-C15:0 CoA  (cytosol)

30. fatty-acid--CoA ligase (Iso-C15:0), EC 6.2.1.3
   ATP + CoA + fa3 => PPi + AMP + Iso-C15:0 CoA  (cytosol)

31. fatty-acid--CoA ligase (Iso-C16:0), EC 6.2.1.3
   ATP + CoA + fa6 => PPi + AMP + Iso-C16:0 CoA  (cytosol)

32. fatty-acid--CoA ligase (Iso-C17:0), EC 6.2.1.3
   ATP + CoA + fa11 => PPi + AMP + Iso-C17:0 CoA  (cytosol)

33. acyl coa transferase (c18:1(c9)), EC 6.2.1.3
   ATP + CoA + Oleate => PPi + H+ + AMP + cis-octadec-9-enoyl-coa  (cytosol)